A KEGG organism pathway
Organism: Lactiplantibacillus plantarum JDM1 (Prokaryotes > Bacteria > Bacilli > Lactiplantibacillus)
Genes are placed on KEGG's reference pathway by orthology. The organism may not use every step.

Reaction sequence 1
Step 1: L-Aspartate => 4-Phospho-L-aspartate. ATP + L-Aspartate <=> ADP + 4-Phospho-L-aspartate (R00480, EC 2.7.2.4). Catalysed by aspartate kinase: thrA1 (JDM1_0812), thrA2 (JDM1_1931).
Step 2: 4-Phospho-L-aspartate => L-Aspartate 4-semialdehyde. L-Aspartate 4-semialdehyde + Orthophosphate + NADP+ <=> 4-Phospho-L-aspartate + NADPH + H+ (R02291, EC 1.2.1.11). Catalysed by aspartate-semialdehyde dehydrogenase: asd2 (JDM1_2067).
Step 3: L-Aspartate 4-semialdehyde <=> L-Homoserine. L-Homoserine + NAD+ <=> L-Aspartate 4-semialdehyde + NADH + H+ (R01773, EC 1.1.1.3). Catalysed by homoserine dehydrogenase: hom2 (JDM1_0468), hom1 (JDM1_2041). Alternatively: L-Homoserine + NADP+ <=> L-Aspartate 4-semialdehyde + NADPH + H+ (R01775, EC 1.1.1.3). Catalysed by homoserine dehydrogenase: hom2, hom1.
Step 4: L-Homoserine => O-Phospho-L-homoserine. ATP + L-Homoserine <=> ADP + O-Phospho-L-homoserine (R01771, EC 2.7.1.39). Catalysed by homoserine kinase: thrB (JDM1_0469).
Step 5: O-Phospho-L-homoserine => L-Threonine. O-Phospho-L-homoserine + H2O <=> L-Threonine + Orthophosphate (R01466, EC 4.2.3.1). Catalysed by threonine synthase: thrC (JDM1_2212).

Reaction sequence 2 (genes listed for only part of it)
Step 1: 3-Phospho-D-glycerate <=> 3-Phosphonooxypyruvate. 3-Phospho-D-glycerate + NAD+ <=> 3-Phosphonooxypyruvate + NADH + H+ (R01513, EC 1.1.1.95). Catalysed by D-3-phosphoglycerate dehydrogenase / 2-oxoglutarate reductase: serA1 (JDM1_0188).
Step 2: 3-Phosphonooxypyruvate <=> O-Phospho-L-serine. O-Phospho-L-serine + 2-Oxoglutarate <=> 3-Phosphonooxypyruvate + L-Glutamate (R04173, EC 2.6.1.52). Catalysed by phosphoserine aminotransferase: serC (JDM1_0189).
Step 3: O-Phospho-L-serine => L-Serine. Reaction R00582. No gene is listed for this step.

Further reactions
  Glycine <=> L-Serine. 5,10-Methylenetetrahydrofolate + Glycine + H2O <=> Tetrahydrofolate + L-Serine (R00945, EC 2.1.2.1). Catalysed by glycine hydroxymethyltransferase: glyA (JDM1_1985).
  L-Serine => Pyruvate. L-Serine <=> Pyruvate + Ammonia (R00220, EC 4.3.1.17). Catalysed by L-serine dehydratase: sdhB (JDM1_0408), sdhA (JDM1_0409).
  Dihydrolipoylprotein => Lipoylprotein. Dihydrolipoylprotein + NAD+ <=> Lipoylprotein + NADH + H+ (R03815, EC 1.8.1.4). Catalysed by dihydrolipoyl dehydrogenase: pdhD (JDM1_1802).
  D-Serine <=> Pyruvate. D-Serine <=> Pyruvate + Ammonia (R00221, EC 4.3.1.18). Catalysed by D-serine dehydratase: dsdA (JDM1_2228).
  L-Serine => L-Tryptophan. L-Serine + Indoleglycerol phosphate <=> L-Tryptophan + D-Glyceraldehyde 3-phosphate + H2O (R02722, EC 4.2.1.20). Catalysed by tryptophan synthase alpha chain: trpB (JDM1_1393); tryptophan synthase beta chain: trpA (JDM1_1392).
  D-Glycerate => 2-Phospho-D-glycerate. D-Glycerate + ATP <=> 2-Phospho-D-glycerate + ADP (R08572, EC 2.7.1.165). Catalysed by glycerate 2-kinase: glyK (JDM1_2619).
  2-Phospho-D-glycerate <=> 3-Phospho-D-glycerate (R01518, EC 5.4.2.11). Catalysed by 2,3-bisphosphoglycerate-dependent phosphoglycerate mutase: pgm2 (JDM1_0538), pmg9 (JDM1_2535).

Other genes on the map
  gcsH1 (JDM1_0270): glycine cleavage system, H protein [K02437]
  gcsH2 (JDM1_1968): glycine cleavage system, H protein [K02437]

The pathway described above: Glycine, serine and threonine metabolism - Lactiplantibacillus plantarum JDM1
KEGG pathway lpj00260
Class: Metabolism > Amino acid metabolism

Modules complete in this genome
  Threonine biosynthesis, aspartate => homoserine => threonine (M00018)
